# LAMC2
Organism: Homo sapiens
Modification: phosphorylation
Evidence: text mining, prediction, high-throughput screens or automatic expansion of pathway diagrams; not curated as such by hand; the effect may be indirect
Protein name: Laminin subunit gamma-2

Proteins and sites reported downstream:
1. PTK2: Tyr397 [Sparser; PMID 25352829]